# Phenylalanine, tyrosine and tryptophan biosynthesis - Proteus hauseri
KEGG pathway phau00400
Organism: Proteus hauseri (Prokaryotes > Bacteria > Enterobacteria > Proteus)
Derived from the reference map by orthology, which does not show that the pathway is active here.
Class: Metabolism > Amino acid metabolism

## Shikimate pathway, phosphoenolpyruvate + erythrose-4P => chorismate (module M00022, complete in this genome)
1. Phosphoenolpyruvate + D-Erythrose 4-phosphate => 2-Dehydro-3-deoxy-D-arabino-heptonate 7-phosphate. Phosphoenolpyruvate + D-Erythrose 4-phosphate + H2O <=> 2-Dehydro-3-deoxy-D-arabino-heptonate 7-phosphate + Orthophosphate (R01826, EC 2.5.1.54). Catalysed by 3-deoxy-7-phosphoheptulonate synthase: PH4a_11660, PH4a_12305, PH4a_14330.
2. 2-Dehydro-3-deoxy-D-arabino-heptonate 7-phosphate => 3-Dehydroquinate. 2-Dehydro-3-deoxy-D-arabino-heptonate 7-phosphate <=> 3-Dehydroquinate + Orthophosphate (R03083, EC 4.2.3.4). Catalysed by 3-dehydroquinate synthase: PH4a_06685.
3. 3-Dehydroquinate <=> 3-Dehydroshikimate. 3-Dehydroquinate <=> 3-Dehydroshikimate + H2O (R03084, EC 4.2.1.10). Catalysed by 3-dehydroquinate dehydratase II: aroQ (PH4a_09575).
4. 3-Dehydroshikimate <=> Shikimate. Shikimate + NADP+ <=> 3-Dehydroshikimate + NADPH + H+ (R02413, EC 1.1.1.25). Catalysed by shikimate dehydrogenase: PH4a_07905.
5. Shikimate => Shikimate 3-phosphate. ATP + Shikimate <=> ADP + Shikimate 3-phosphate (R02412, EC 2.7.1.71). Catalysed by shikimate kinase: PH4a_06680, PH4a_11550.
6. Shikimate 3-phosphate <=> 5-O-(1-Carboxyvinyl)-3-phosphoshikimate. Phosphoenolpyruvate + Shikimate 3-phosphate <=> Orthophosphate + 5-O-(1-Carboxyvinyl)-3-phosphoshikimate (R03460, EC 2.5.1.19). Catalysed by 3-phosphoshikimate 1-carboxyvinyltransferase: aroA (PH4a_13050).
7. 5-O-(1-Carboxyvinyl)-3-phosphoshikimate => Chorismate. 5-O-(1-Carboxyvinyl)-3-phosphoshikimate <=> Chorismate + Orthophosphate (R01714, EC 4.2.3.5). Catalysed by chorismate synthase: PH4a_00775.

## Tryptophan biosynthesis, chorismate => tryptophan (module M00023, complete in this genome)
1. Chorismate => Anthranilate. Chorismate + Ammonia <=> Anthranilate + Pyruvate + H2O (R00985, EC 4.1.3.27). Catalysed by anthranilate synthase component I: PH4a_14795; anthranilate synthase component II: PH4a_14790. Alternatively: Chorismate + L-Glutamine <=> Anthranilate + Pyruvate + L-Glutamate (R00986, EC 4.1.3.27). Catalysed by anthranilate synthase component I: PH4a_14795; anthranilate synthase component II: PH4a_14790.
2. Anthranilate <=> N-(5-Phospho-D-ribosyl)anthranilate. N-(5-Phospho-D-ribosyl)anthranilate + Diphosphate <=> Anthranilate + 5-Phospho-alpha-D-ribose 1-diphosphate (R01073, EC 2.4.2.18). Catalysed by anthranilate phosphoribosyltransferase: trpD (PH4a_14785).
3. N-(5-Phospho-D-ribosyl)anthranilate <=> 1-(2-Carboxyphenylamino)-1-deoxy-D-ribulose 5-phosphate (R03509, EC 5.3.1.24). Catalysed by indole-3-glycerol phosphate synthase / phosphoribosylanthranilate isomerase: PH4a_14780.
4. 1-(2-Carboxyphenylamino)-1-deoxy-D-ribulose 5-phosphate <=> Indoleglycerol phosphate. 1-(2-Carboxyphenylamino)-1-deoxy-D-ribulose 5-phosphate <=> Indoleglycerol phosphate + CO2 + H2O (R03508, EC 4.1.1.48). Catalysed by indole-3-glycerol phosphate synthase / phosphoribosylanthranilate isomerase: PH4a_14780.
5. Indoleglycerol phosphate <=> L-Tryptophan. L-Serine + Indoleglycerol phosphate <=> L-Tryptophan + D-Glyceraldehyde 3-phosphate + H2O (R02722, EC 4.2.1.20). Catalysed by tryptophan synthase alpha chain: PH4a_14770; tryptophan synthase beta chain: trpB (PH4a_14775).

## Phenylalanine biosynthesis, chorismate => phenylpyruvate => phenylalanine (module M00024, complete in this genome)
1. Chorismate <=> Prephenate (R01715, EC 5.4.99.5). Catalysed by chorismate mutase / prephenate dehydratase: pheA (PH4a_11675); chorismate mutase / prephenate dehydrogenase: tyrA (PH4a_11665).
2. Prephenate => Phenylpyruvate. Prephenate <=> Phenylpyruvate + H2O + CO2 (R01373, EC 4.2.1.51). Catalysed by chorismate mutase / prephenate dehydratase: pheA.
3. Phenylpyruvate <=> L-Phenylalanine. L-Phenylalanine + 2-Oxoglutarate <=> Phenylpyruvate + L-Glutamate (R00694, EC 2.6.1.1, 2.6.1.57, 2.6.1.9). Catalysed by aspartate aminotransferase: PH4a_13145; histidinol-phosphate aminotransferase: PH4a_12795, PH4a_16640; aromatic-amino-acid transaminase: PH4a_05265.

## Tyrosine biosynthesis, chorismate => HPP => tyrosine (module M00025, complete in this genome)
1. Chorismate <=> Prephenate. Reaction R01715 (pheA, tyrA), as in step 1 of module M00024.
2. Prephenate <=> 3-(4-Hydroxyphenyl)pyruvate. Prephenate + NAD+ <=> 3-(4-Hydroxyphenyl)pyruvate + CO2 + NADH + H+ (R01728, EC 1.3.1.12). Catalysed by chorismate mutase / prephenate dehydrogenase: tyrA.
3. 3-(4-Hydroxyphenyl)pyruvate <=> L-Tyrosine. L-Tyrosine + 2-Oxoglutarate <=> 3-(4-Hydroxyphenyl)pyruvate + L-Glutamate (R00734, EC 2.6.1.1, 2.6.1.57, 2.6.1.9). Catalysed by aspartate aminotransferase: PH4a_13145; histidinol-phosphate aminotransferase: PH4a_12795, PH4a_16640; aromatic-amino-acid transaminase: PH4a_05265.

## Further reactions
- Prephenate => L-Arogenate. Oxaloacetate + L-Arogenate <=> L-Aspartate + Prephenate (R01731, EC 2.6.1.57). Catalysed by aromatic-amino-acid transaminase: PH4a_05265.
- L-Arogenate => L-Phenylalanine. L-Arogenate <=> L-Phenylalanine + H2O + CO2 (R00691, EC 4.2.1.51). Catalysed by chorismate mutase / prephenate dehydratase: pheA.
- Indoleglycerol phosphate <=> Indole. Indoleglycerol phosphate <=> Indole + D-Glyceraldehyde 3-phosphate (R02340, EC 4.2.1.20). Catalysed by tryptophan synthase alpha chain: PH4a_14770; tryptophan synthase beta chain: trpB.
- Indole => L-Tryptophan. L-Serine + Indole <=> L-Tryptophan + H2O (R00674, EC 4.2.1.20). Catalysed by tryptophan synthase alpha chain: PH4a_14770; tryptophan synthase beta chain: trpB.

## Modules complete in this genome
- Shikimate pathway, phosphoenolpyruvate + erythrose-4P => chorismate (M00022)
- Tryptophan biosynthesis, chorismate => tryptophan (M00023)
- Phenylalanine biosynthesis, chorismate => phenylpyruvate => phenylalanine (M00024)
- Tyrosine biosynthesis, chorismate => HPP => tyrosine (M00025)
